Brast02G167100 targets
Brachypodium stacei, PlantRegMap

Method: promoter scan with the factor's binding motif, no further support

Genes with the motif in their promoter (295):
Brast01G000600, Brast01G046700, Brast01G053700, Brast01G074200, Brast01G115500, Brast01G147200, Brast01G159900, Brast01G160200, Brast01G180500, Brast01G186100, Brast01G203600, Brast01G218800, Brast01G227100, Brast01G255500, Brast01G263400, Brast01G282600, Brast01G283300, Brast01G290000, Brast01G298300, Brast01G301900, Brast01G308800, Brast01G310600, Brast01G317700, Brast01G321500, Brast01G325900,
Brast01G330900, Brast01G332200, Brast01G333500, Brast01G343100, Brast01G349300, Brast01G365400, Brast01G371400, Brast01G397000, Brast01G400900, Brast01G403200, Brast01G409100, Brast01G412800, Brast02G017200, Brast02G017700, Brast02G018100, Brast02G029200, Brast02G032900, Brast02G042700, Brast02G053200, Brast02G053700, Brast02G084100, Brast02G097900, Brast02G126200, Brast02G135400, Brast02G160800,
Brast02G188400, Brast02G194000, Brast02G195100, Brast02G198800, Brast02G205100, Brast02G209400, Brast02G216400, Brast02G220500, Brast02G221000, Brast02G231300, Brast02G237900, Brast02G243100, Brast02G246300, Brast02G263300, Brast02G263400, Brast02G264200, Brast02G268400, Brast02G270000, Brast02G281100, Brast02G284600, Brast02G288400, Brast02G291200, Brast02G321900, Brast02G333700, Brast02G368400,
Brast02G383600, Brast02G390200, Brast03G014300, Brast03G016900, Brast03G035600, Brast03G044200, Brast03G051300, Brast03G067500, Brast03G099900, Brast03G116300, Brast03G117200, Brast03G141200, Brast03G144500, Brast03G163400, Brast03G171400, Brast03G174300, Brast03G184900, Brast03G196000, Brast03G231600, Brast03G232800, Brast03G233500, Brast03G239200, Brast03G242700, Brast03G255600, Brast03G256800,
Brast03G271700, Brast03G279800, Brast03G305900, Brast03G306100, Brast04G013000, Brast04G023800, Brast04G026400, Brast04G051500, Brast04G051600, Brast04G067100, Brast04G068400, Brast04G068500, Brast04G076600, Brast04G078200, Brast04G086800, Brast04G107200, Brast04G126800, Brast04G160800, Brast04G171300, Brast04G188600, Brast04G192300, Brast04G197500, Brast04G203800, Brast04G204500, Brast04G212300,
Brast04G216500, Brast04G242700, Brast04G301000, Brast04G303400, Brast04G304600, Brast04G311400, Brast04G325600, Brast04G339000, Brast04G339100, Brast05G006900, Brast05G018300, Brast05G021300, Brast05G021600, Brast05G036400, Brast05G036600, Brast05G050300, Brast05G066700, Brast05G072000, Brast05G073600, Brast05G082500, Brast05G086600, Brast05G102300, Brast05G114600, Brast05G117200, Brast05G131600,
Brast05G133900, Brast05G155900, Brast05G162100, Brast05G181700, Brast05G207600, Brast05G221600, Brast05G222600, Brast05G236300, Brast05G245200, Brast05G261900, Brast05G262000, Brast05G278200, Brast05G286100, Brast05G289100, Brast06G006400, Brast06G012300, Brast06G012700, Brast06G015400, Brast06G015500, Brast06G026300, Brast06G040500, Brast06G048100, Brast06G059900, Brast06G064700, Brast06G065600,
Brast06G090300, Brast06G097100, Brast06G102300, Brast06G111600, Brast06G131500, Brast06G165100, Brast06G174500, Brast06G181300, Brast06G182000, Brast06G184700, Brast06G205900, Brast06G214200, Brast06G216800, Brast07G009700, Brast07G018100, Brast07G034800, Brast07G035600, Brast07G047200, Brast07G061300, Brast07G063900, Brast07G075700, Brast07G076600, Brast07G088500, Brast07G098700, Brast07G108400,
Brast07G116600, Brast07G117400, Brast07G128200, Brast07G134800, Brast07G142400, Brast07G147900, Brast07G150500, Brast07G154200, Brast07G157400, Brast07G162200, Brast07G165300, Brast07G166600, Brast07G177100, Brast07G191700, Brast07G200700, Brast07G225900, Brast07G236800, Brast08G005300, Brast08G014300, Brast08G023700, Brast08G024000, Brast08G028700, Brast08G034700, Brast08G044200, Brast08G052100,
Brast08G061000, Brast08G064300, Brast08G066000, Brast08G072900, Brast08G076500, Brast08G078200, Brast08G079300, Brast08G101500, Brast08G150800, Brast08G207000, Brast08G233200, Brast08G242200, Brast09G008600, Brast09G009900, Brast09G023600, Brast09G043200, Brast09G049900, Brast09G053400, Brast09G062800, Brast09G071200, Brast09G090500, Brast09G105600, Brast09G108800, Brast09G114700, Brast09G118100,
Brast09G134600, Brast09G135200, Brast09G142100, Brast09G145000, Brast09G150900, Brast09G154700, Brast09G159900, Brast09G179700, Brast09G204100, Brast09G205200, Brast09G214000, Brast09G238100, Brast09G248500, Brast10G003500, Brast10G003700, Brast10G013700, Brast10G017600, Brast10G023100, Brast10G034100, Brast10G050100, Brast10G062400, Brast10G064000, Brast10G068300, Brast10G069900, Brast10G070200,
Brast10G081000, Brast10G085200, Brast10G090900, Brast10G110900, Brast10G116800, Brast10G119700, Brast10G128600, Brast10G137700, Brast10G155100, Brast10G157600, Brast10G166300, Brast10G169000, Brast10G174000, Brast10G176100, Brast10G185700, Brast10G185900, Brast10G190100, Brast10G198400, Brast10G198500, Brast10G200500
